Selenium Metabolism (SMP0464846)

Organism: Fusobacterium periodonticum 1_1_41FAA
Category: Metabolite Pathway / Metabolic
Propagated by homology from SMP0001908

Summary
The selenium metabolism begins with the introduction of selenate and selenite to the cytosol through a sulphate permease system. Once in the cell, selenate can be reduced to selenite through nitrate reductases A and Z. Selenite then interacts with glutathione and 2 hydrogen ions resulting in the release of 2 water molecules, a hydroxide molecule, a glutathione disulfide and a selenodiglutathione. The latter compound then reacts with NADPH+H resulting in the release of a NADP, a glutathione and a glutathioselenol. Glutathiolselenol can then be oxidize resulting in a a glutathiolselenol ion which can then interact with a water molecule resulting in a release of glutathion and selenium Glutathiolselenol can also react with NADPH and hydrogen ion resulting in a release of glutathione, NADP, a hydroxide molecule and a hydrogen selenide. This compound can react in a reversible reaction by being oxidized resulting in a hydrogen selenide ion . This compound can then be phosphorylated by interacting with an ATP and releasing a AMP, a phosphate and a selenophosphate.

Reactions among these elements
1. Selenite => Selenic acid
2. Selenite => Selenodiglutathione
3. Selenodiglutathione => glutathioselenol
4. glutathioselenol => Hydrogen selenide
5. Selenodiglutathione + Glutathione => Oxidized glutathione + glutathioselenol
6. Selenite + 4 Glutathione + 2 Hydrogen Ion => Selenodiglutathione + Oxidized glutathione + 3 Water

Proteins
Spermidine/putrescine transport system permease protein potB; ABC transporter permease; Uncharacterized protein; Oxidoreductase

Genes in the diagram
HMPREF0400_01767, HMPREF0400_01127, HMPREF0400_01768, HMPREF0400_00884, HMPREF0400_01662, HMPREF0400_00682, HMPREF0400_00466, HMPREF0400_00695, HMPREF0400_01055, HMPREF0400_01042, HMPREF0400_01857, HMPREF0400_01580

Compounds and other labels in the diagram
Adenosine monophosphate; Adenosine triphosphate; Butyryl-CoA; Electron; Glutathione; glutathioselenium; glutathioselenol; Hydrogen Ion; Hydrogen selenide; hydrogen selenide ion; Hydroxide; NADP; NADPH; Oxidized glutathione; Phosphate; Protein; Selenic acid; Selenite; Selenium; Selenodiglutathione; Selenophosphate; Water